# Degradation of flavonoids - Burkholderia territorii
KEGG pathway btei00946
Organism: Burkholderia territorii (Prokaryotes > Bacteria > Betaproteobacteria > Burkholderia)
Projected from a reference pathway through KEGG orthologs, so not all of it need apply to this organism.
Class: Metabolism > Biosynthesis of other secondary metabolites

Reactions:
* Daidzin => Daidzein. Daidzin + H2O <=> Daidzein + beta-D-Glucose (R13051, EC 3.2.1.21). Catalysed by beta-glucosidase: WS51_04340.
* Genistin => Genistein. Genistin + H2O <=> Genistein + beta-D-Glucose (R13052, EC 3.2.1.21). Catalysed by beta-glucosidase: WS51_04340.
* Isoquercitrin => Quercetin. Isoquercitrin + H2O <=> Quercetin + beta-D-Glucose (R13065, EC 3.2.1.21). Catalysed by beta-glucosidase: WS51_04340.
* Naringenin 7-O-beta-D-glucoside => Naringenin. Naringenin 7-O-beta-D-glucoside + H2O <=> Naringenin + beta-D-Glucose (R13081, EC 3.2.1.21). Catalysed by beta-glucosidase: WS51_04340.
